A KEGG organism pathway
Organism: Streptococcus ferus (Prokaryotes > Bacteria > Bacilli > Streptococcus)
Projected from a reference pathway through KEGG orthologs, so not all of it need apply to this organism.

[Reactions]
L-Glutamate => L-Glutamyl 5-phosphate. ATP + L-Glutamate <=> ADP + L-Glutamyl 5-phosphate (R00239, EC 2.7.2.11). Catalysed by glutamate 5-kinase: proB (NCTC12278_00414).
L-Glutamyl 5-phosphate => L-Glutamate 5-semialdehyde. L-Glutamate 5-semialdehyde + Orthophosphate + NADP+ <=> L-Glutamyl 5-phosphate + NADPH + H+ (R03313, EC 1.2.1.41). Catalysed by glutamate-5-semialdehyde dehydrogenase: proA (NCTC12278_00415).

Name of this pathway: Carbapenem biosynthesis - Streptococcus ferus
KEGG pathway sfer00332
Class: Metabolism > Biosynthesis of other secondary metabolites
